Organism: Lacrimispora algidixylanolytica. Proteins placed by automatic annotation (unreviewed entries).

Sub-pathway: selenocysteinyl-tRNA(Sec) from L-seryl-tRNA(Sec) (bacterial route)
Step 1 of 1: L-seryl-tRNA(Sec) selenium transferase (EC 2.9.1.1). Genes: selA (BET01_08005, A0A419SVP8)
  L-seryl-tRNA(Sec) + selenophosphate + H(+) = L-selenocysteinyl-tRNA(Sec) + phosphate [RHEA:22728]

Pathway: selenocysteinyl-tRNA(Sec) biosynthesis (aminoacyl-trna biosynthesis) in Lacrimispora algidixylanolytica.
